RNA biosynthesis > transcriptional regulation > transcription factor (TUB)
Brassica rapa, MapMan bin assignment (PLAZA 5.0)

Identifier: 15.5.21
Parent bin: RNA biosynthesis > transcriptional regulation

Genes assigned to this bin (14):
BraA02t07128Z, BraA10t42910Z, BraA04t18947Z, BraA08t32582Z, BraA10t44153Z, BraA05t22886Z, BraA07t31773Z, BraA08t34630Z, BraA05t20728Z, BraA09t39416Z, BraA06t24378Z, BraA08t32217Z, BraA07t29029Z, BraA07t28037Z
